Menaquinone biosynthesis in Microvirga lupini

Class: Quinol/quinone metabolism. Proteins placed by automatic annotation (unreviewed entries).

Sub-pathway: menaquinol from 1,4-dihydroxy-2-naphthoate
Step 2 of 2: demethylmenaquinone methyltransferase (EC 2.1.1.163); 2-methoxy-6-polyprenyl-1,4-benzoquinol methylase (EC 2.1.1.201). Genes: ubiE (FHR70_003203, A0A7W4YX20)
  a 2-demethylmenaquinol + S-adenosyl-L-methionine = a menaquinol + S-adenosyl-L-homocysteine + H(+) [RHEA:42640]
  a 2-methoxy-6-(all-trans-polyprenyl)benzene-1,4-diol + S-adenosyl-L-methionine = a 5-methoxy-2-methyl-3-(all-trans-polyprenyl)benzene-1,4-diol + S-adenosyl-L-homocysteine + H(+) [RHEA:28286]
